Organism: Solanum lycopersicum
Source: TomatoCyc table of 20230103 (computationally predicted pathway/genome database)

Steps:
1. H+ + L-serine => ethanolamine + CO2 (EC 4.1.1)
   no enzyme is linked to this step in the database
2. ethanolamine + ATP => H+ + O-phosphoethanolamine + ADP (EC 2.7.1.82)
   enzyme: ethanolamine kinase, encoded by Solyc02g069750.3, Solyc04g072020.3, Solyc08g066820.3
3. S-adenosyl-L-methionine + O-phosphoethanolamine => H+ + S-adenosyl-L-homocysteine + N-methylethanolamine phosphate (EC 2.1.1.103)
   enzyme: phosphoethanolamine N-methyltransferase, encoded by Solyc02g067890.3, Solyc03g118750.4, Solyc06g068950.4, Solyc10g079450.2, Solyc12g040790.2
4. S-adenosyl-L-methionine + N-methylethanolamine phosphate => H+ + N-dimethylethanolamine phosphate + S-adenosyl-L-homocysteine (EC 2.1.1.103)
   no enzyme is linked to this step in the database
5. S-adenosyl-L-methionine + N-dimethylethanolamine phosphate => H+ + phosphocholine + S-adenosyl-L-homocysteine (EC 2.1.1.103)
   no enzyme is linked to this step in the database
6. phosphocholine + H2O => choline + phosphate (EC 3.1.3.75; location: periplasm (sensu Gram-negative Bacteria))
   enzyme: phosphocholine phosphatase, encoded by Solyc06g062550.4, Solyc06g062560.2, Solyc10g024337.2

Genes (11): Solyc02g069750, Solyc04g072020, Solyc08g066820, Solyc02g067890, Solyc03g118750, Solyc06g068950, Solyc10g079450, Solyc12g040790, psi14A, psi14B, Solyc10g024337

This is the pathway choline biosynthesis I

Identifier: PWY-3385
Pathway class: Choline Biosynthesis
Part of: superpathway of choline biosynthesis
Linked pathways: phosphocholine -> choline biosynthesis III; choline -> glycine betaine biosynthesis III (plants)
Evidence in the reference record: computational
References: PMID 7748903

Summary (from the reference record of this pathway):
General information: Choline is a fundamental metabolite in plants because of its contribution to the synthesis of the membrane phospholipid phosphatidylcholine, which accounts for 40 to 60% of lipids in non-plastid plant membranes [PMID 12215503]. Choline is also a precursor for the formation of glycine betaine (glycine betaine biosynthesis III (plants)) in certain plants such as spinach, where this osmoprotectant is accumulated and confers also tolerance to salinity, drought, and other environmental stresses. In addition choline has been recognized as an essential nutrient for humans [PMID 11481443]. The choline biosynthetic pathway enables plants to decouple choline synthesis from lipid metabolism (Kennedy pathway - diacylglycerol and triacylglycerol biosynthesis) and provides them with the metabolic flexibility to adapt to environmental conditions where large and variable amounts of choline are beneficial for survival [PMID 11461929]. Pathway information: The first step in choline biosynthesis is the direct decarboxylation of serine to ethanolamine [PMID 11461929], which is catalyzed by a serine decarboxylase unique to plants [PMID 14634155]. Ethanolamine is widely recognized as the entrance compound to choline biosynthesis. The synthesis of choline from ethanolamine may take place at three parallel pathways, where three consecutive N-methylation steps are carried out either on free bases, phospho-bases, or phosphatidyl-bases [PMID 11481443]. Although choline biosynthesis accommodates different pathways in plants, most of them share the enzymatic step forming phosphoethanolamine. The N-methylation, catalyzed by the phosphoethanolamine N-methyltransferase (PEAMT), is considered to be the committing step exerting a major control over flux throughout the pathway. It has been demonstrated that the PEAMT of spinach catalyzes all three N-methylations necessary to yield phosphocholine. The confirmed intermediates of this pathway have been determined as monomethyl- and dimethylphosphoethanolamine [PMID 10799484]. However, Weretilnyk and coworkers [PMID 12228655] argued that the N-methylation of those three steps may be exercised by two different enzymes as they found a different behavior of the enzyme(s) in response to different light settings. The pathway displayed (methylation pathway) represents the main biosynthetic route as found in the chenopods family. The N-methylation may also occur species-specific on the free-base level or the phosphatidyl-base level as shown for soybean, castor bean and barley. Consequently, it has been assumed that the reactions embedded in the nucleotide and methylation pathways may be two characteristics of one overall phosphoaminoalcohol pathway for the formation of phosphatidylcholine in plants. The further metabolic fate of phosphocholine is also species-specific. Phosphocholine can either be directly dephosphorylated to release choline as observed in spinach [PMID 12232019] or incorporated into phosphatidylcholine with the subsequent release of choline, as in tobacco [PMID 10806254]. It has also been suggested that the hydrolization of sinapine yielding sinapic acid and cholin (sinapate ester biosynthesis) may contribute to the content of free choline in plants. The biosynthesis of choline appears to be regulated by a feedback response of phosphocholine inhibiting its own synthesis by decreasing N-methyltransferase (PEAMT) activities involved in the pathway [PMID 10799484]. Pre-growth of carrot and soybean suspension cells as well as Lemna paucicostata in choline enriched culture medium caused a significant decrease of methylated derivatives of phosphoethanolamine. In contrast, the activity of PEAMT was considerably increased when plants were exposed to salt stress [PMID 10799484] [PMID 12232019], which is consistent with the high demand for choline as osmoprotectant precursor in such plants.
